Organism: Vibrio thalassae. Proteins placed by automatic annotation (unreviewed entries).

Member: 3-deoxy-8-phosphooctulonate synthase (EC 2.5.1.55). Genes: kdsA (VTH8203_02314, A0A240EJ29)
  D-arabinose 5-phosphate + phosphoenolpyruvate + H2O = 3-deoxy-alpha-D-manno-2-octulosonate-8-phosphate + phosphate [RHEA:14053]
Member: UDP-4-amino-4-deoxy-L-arabinose formyltransferase (EC 2.1.2.13); UDP-glucuronic acid oxidase (UDP-4-keto-hexauronic acid decarboxylating) (EC 1.1.1.305). Genes: arnA (VTH8203_02943, A0A240EL14)
  UDP-4-amino-4-deoxy-beta-L-arabinose + (6R)-10-formyltetrahydrofolate = UDP-4-deoxy-4-formamido-beta-L-arabinose + (6S)-5,6,7,8-tetrahydrofolate + H(+) [RHEA:24706]
  UDP-alpha-D-glucuronate + NAD(+) = UDP-beta-L-threo-pentopyranos-4-ulose + CO2 + NADH [RHEA:24702]
Member: undecaprenyl-phosphate 4-deoxy-4-formamido-L-arabinose transferase (EC 2.4.2.53). Genes: arnC (VTH8203_02944, A0A240EKR7)
  UDP-4-deoxy-4-formamido-beta-L-arabinose + di-trans,octa-cis-undecaprenyl phosphate = 4-deoxy-4-formamido-alpha-L-arabinopyranosyl di-trans,octa-cis-undecaprenyl phosphate + UDP [RHEA:27722]
Member: 4-deoxy-4-formamido-L-arabinose-phosphoundecaprenol deformylase (EC 3.5.1.n3). Genes: arnD (VTH8203_02942, A0A240EMS0)
  4-deoxy-4-formamido-alpha-L-arabinopyranosyl di-trans,octa-cis-undecaprenyl phosphate + H2O = 4-amino-4-deoxy-alpha-L-arabinopyranosyl di-trans,octa-cis-undecaprenyl phosphate + formate [RHEA:27734]
Member: Kdo2-lipid IVA acyltransferase (EC 2.3.1.241). Genes: htrB_1 (VTH8203_01068, A0A240EFK6), htrB_2 (VTH8203_01897, A0A240EJB5)
  an alpha-Kdo-(2->4)-alpha-Kdo-(2->6)-lipid IVA + a fatty acyl-[ACP] = an alpha-Kdo-(2->4)-alpha-Kdo-(2->6)-(acyl)-lipid IVA + holo-[ACP] [RHEA:69396]
Member: acyl-Kdo2-lipid IVA acyltransferase (EC 2.3.1.243). Genes: msbB (VTH8203_01067, A0A240EGQ7)
  an alpha-Kdo-(2->4)-alpha-Kdo-(2->6)-(acyl)-lipid IVA + a fatty acyl-[ACP] = an alpha-Kdo-(2->4)-alpha-Kdo-(2->6)-lipid A + holo-[ACP] [RHEA:69400]
Other members. Genes: arnF (VTH8203_02939, A0A240EKR4)

Pathway: lipopolysaccharide biosynthesis (bacterial outer membrane biogenesis) in Vibrio thalassae.
